Organism: Fragaria vesca
Source: MapMan bin assignment (PLAZA 5.0)

Genes assigned to this bin (1):
- FvH4_2g10630

MapMan bin: Carbohydrate metabolism > sorbitol metabolism > aldose 6-phosphate reductase
Identifier: 3.5.1
Parent bin: Carbohydrate metabolism > sorbitol metabolism
